# Vesicle trafficking > anterograde trafficking > protein cargo receptor activities > P24 GPI-anchor protein cargo receptor complex > component p24-beta

Organism: Marchantia polymorpha
Source: MapMan bin assignment (MapMan store resource 538)

Genes assigned to this bin (2):
- mapoly0068s0081
- mapoly0090s0064

Identifier: 22.1.2.1.1
Parent bin: Vesicle trafficking > anterograde trafficking > protein cargo receptor activities > P24 GPI-anchor protein cargo receptor complex
